One subsystem of Gut microbiome atlas model msp_0444, a genome-scale metabolic model of unclassified Ruminococcaceae (metagenomic species pangenome msp_0444): 6 reactions.
The model file names no subsystems; reactions are grouped by the subsystem or pathway that their identifiers have in BiGG, VMH, KEGG or MetaCyc, so a group may be only a fragment of its pathway.

1. GTP 7,8-8,9-dihydrolase (pyrophosphate-forming), EC 3.5.4.25
   3 H2O + GTP => PPi + Formate + H+ + 2,5-Diamino-6-(5'-phosphoribosylamino)-4-pyrimidineone  (cytosol)

2. pyrimidine phosphatase, EC 3.1.3.-
   H2O + 5-Amino-6--5-phosphoribitylaminouracil => Phosphate + H+ + 4--1-D-Ribitylamino-5-aminouracil  (cytosol)

3. 3,4-Dihydroxy-2-butanone 4-phosphate synthase, EC 4.1.99.12
   D-Ribulose5-phosphate => Formate + H+ + 3-4-dihydroxy-2-butanone4-phosphate  (cytosol)

4. ATP:FMN adenylyltransferase, EC 2.7.7.2
   ATP + FMN => PPi + FAD  (cytosol)

5. Riboflavin-5-phosphate phosphohydrolase (acid optimum), EC 3.1.3.2
   H2O + FMN => Phosphate + H+ + Riboflavin  (cytosol)

6. ATP:riboflavin 5'-phosphotransferase, EC 2.7.1.26
   ATP + Riboflavin => ADP + FMN  (cytosol)

Subsystem: Riboflavin metabolism